MapMan bin: Photosynthesis > calvin cycle > ribulose-1,5-bisphosphat carboxylase/oxygenase (RuBisCo) activity > RuBisCo dimer
Species: Galdieria sulphuraria
Database: MapMan bin assignment (Mercator4 X4, Ensembl Plants 39)
Identifier: 1.2.1.1
Parent bin: Photosynthesis > calvin cycle > ribulose-1,5-bisphosphat carboxylase/oxygenase (RuBisCo) activity
Child terms with annotated genes: Photosynthesis > calvin cycle > ribulose-1,5-bisphosphat carboxylase/oxygenase (RuBisCo) activity > RuBisCo dimer > large subunit (1)

Photosynthesis > calvin cycle > ribulose-1,5-bisphosphat carboxylase/oxygenase (RuBisCo) activity > RuBisCo dimer > large subunit (1):
- Gasu_40760
